MapMan bin: Vesicle trafficking > post-Golgi trafficking > clathrin coated vesicle (CCV) machinery > AP-4 vacuole cargo adaptor complex
Species: Pisum sativum
Database: MapMan bin assignment (PLAZA 5.0)
Identifier: 22.3.1.5
Parent bin: Vesicle trafficking > post-Golgi trafficking > clathrin coated vesicle (CCV) machinery
Child terms with annotated genes: Vesicle trafficking > post-Golgi trafficking > clathrin coated vesicle (CCV) machinery > AP-4 vacuole cargo adaptor complex > large subunit epsilon (AP4E) (1); Vesicle trafficking > post-Golgi trafficking > clathrin coated vesicle (CCV) machinery > AP-4 vacuole cargo adaptor complex > large subunit beta (AP4B) (1); Vesicle trafficking > post-Golgi trafficking > clathrin coated vesicle (CCV) machinery > AP-4 vacuole cargo adaptor complex > medium subunit mu (AP4M) (2); Vesicle trafficking > post-Golgi trafficking > clathrin coated vesicle (CCV) machinery > AP-4 vacuole cargo adaptor complex > small subunit sigma (AP4S) (1)

Vesicle trafficking > post-Golgi trafficking > clathrin coated vesicle (CCV) machinery > AP-4 vacuole cargo adaptor complex > large subunit epsilon (AP4E) (1):
Psat4g108000

Vesicle trafficking > post-Golgi trafficking > clathrin coated vesicle (CCV) machinery > AP-4 vacuole cargo adaptor complex > large subunit beta (AP4B) (1):
- Psat0s2458g0080

Vesicle trafficking > post-Golgi trafficking > clathrin coated vesicle (CCV) machinery > AP-4 vacuole cargo adaptor complex > medium subunit mu (AP4M) (2):
- Psat2g066120
- Psat5g015720

Vesicle trafficking > post-Golgi trafficking > clathrin coated vesicle (CCV) machinery > AP-4 vacuole cargo adaptor complex > small subunit sigma (AP4S) (1):
Psat7g018560
